Chlorella Ohadii GEM (fayazsoleymani/c_ohadii_GEM): pentacyclic triterpene biosynthesis
Organism: Chlorella ohadii
3 reactions and 1 gene.
The model file names no subsystems; reactions are grouped by the subsystem or pathway that their identifiers have in BiGG, VMH, KEGG or MetaCyc, so a group may be only a fragment of its pathway.

- (3S)-2,3-epoxy-2,3-dihydrosqualene [endoplasmicReticulum] + 0.000345467 prot_KAI7845082.1 [0] → lupeol [endoplasmicReticulum]. lupeol synthase (EC 5.4.99.41), encoded by KAI7837939.1.
- (3S)-2,3-epoxy-2,3-dihydrosqualene [endoplasmicReticulum] + 0.000280483 prot_KAI7845082.1 [0] → beta-amyrin [endoplasmicReticulum]. beta-amyrin synthase (EC 5.4.99.39), encoded by KAI7837939.1.
- (3S)-2,3-epoxy-2,3-dihydrosqualene [endoplasmicReticulum] + 0.000272257 prot_KAI7845082.1 [0] → alpha-amyrin [endoplasmicReticulum]. alpha-amyrin synthase (EC 5.4.99.40), encoded by KAI7837939.1.